Phvul.011G003900 targets
Phaseolus vulgaris, PlantRegMap

Method: promoter scan with the factor's binding motif, no further support

Genes with the motif in their promoter (250):
Phvul.001G010800, Phvul.001G020600, Phvul.001G026000, Phvul.001G033500, Phvul.001G041300, Phvul.001G056300, Phvul.001G060000, Phvul.001G067100, Phvul.001G072100, Phvul.001G080500, Phvul.001G093600, Phvul.001G115700, Phvul.001G122300, Phvul.001G125500, Phvul.001G129600, Phvul.001G138300, Phvul.001G138800, Phvul.001G153900, Phvul.001G160100, Phvul.001G161300, Phvul.001G190900, Phvul.001G211100, Phvul.001G229200, Phvul.001G236400, Phvul.001G264100,
Phvul.002G015700, Phvul.002G031200, Phvul.002G045900, Phvul.002G046500, Phvul.002G068300, Phvul.002G072100, Phvul.002G080200, Phvul.002G112600, Phvul.002G112800, Phvul.002G119600, Phvul.002G129200, Phvul.002G138100, Phvul.002G139700, Phvul.002G144900, Phvul.002G154900, Phvul.002G159300, Phvul.002G169100, Phvul.002G169900, Phvul.002G170300, Phvul.002G186000, Phvul.002G210800, Phvul.002G219700, Phvul.002G244000, Phvul.002G254200, Phvul.002G255900,
Phvul.002G267200, Phvul.002G269400, Phvul.002G297800, Phvul.002G299100, Phvul.002G306600, Phvul.003G004100, Phvul.003G014200, Phvul.003G025100, Phvul.003G038600, Phvul.003G043800, Phvul.003G054000, Phvul.003G081500, Phvul.003G095300, Phvul.003G111000, Phvul.003G112800, Phvul.003G115400, Phvul.003G127900, Phvul.003G137300, Phvul.003G139000, Phvul.003G139200, Phvul.003G169300, Phvul.003G177700, Phvul.003G188500, Phvul.003G188700, Phvul.003G192700,
Phvul.003G199500, Phvul.003G206600, Phvul.003G208000, Phvul.003G227600, Phvul.003G249100, Phvul.003G252200, Phvul.003G285400, Phvul.003G288600, Phvul.004G041800, Phvul.004G044000, Phvul.004G101900, Phvul.004G102400, Phvul.004G128000, Phvul.004G176100, Phvul.005G007200, Phvul.005G013500, Phvul.005G016100, Phvul.005G016500, Phvul.005G024400, Phvul.005G024700, Phvul.005G027400, Phvul.005G038300, Phvul.005G038500, Phvul.005G039600, Phvul.005G062600,
Phvul.005G076300, Phvul.005G080500, Phvul.005G084400, Phvul.005G089400, Phvul.005G094400, Phvul.005G129200, Phvul.005G144600, Phvul.005G150500, Phvul.005G160400, Phvul.005G163300, Phvul.006G001300, Phvul.006G012900, Phvul.006G020900, Phvul.006G030400, Phvul.006G069100, Phvul.006G080300, Phvul.006G087800, Phvul.006G091400, Phvul.006G096100, Phvul.006G098000, Phvul.006G119500, Phvul.006G127100, Phvul.006G133500, Phvul.006G167000, Phvul.006G170300,
Phvul.006G202000, Phvul.006G208000, Phvul.006G212200, Phvul.007G001300, Phvul.007G025300, Phvul.007G041900, Phvul.007G057600, Phvul.007G073300, Phvul.007G076700, Phvul.007G085600, Phvul.007G087700, Phvul.007G096600, Phvul.007G096700, Phvul.007G099400, Phvul.007G102000, Phvul.007G104100, Phvul.007G115900, Phvul.007G117800, Phvul.007G126500, Phvul.007G137100, Phvul.007G158900, Phvul.007G159000, Phvul.007G159300, Phvul.007G168000, Phvul.007G185300,
Phvul.007G207000, Phvul.007G208200, Phvul.007G212500, Phvul.007G217100, Phvul.007G227100, Phvul.007G241400, Phvul.007G249700, Phvul.007G258100, Phvul.007G266900, Phvul.008G011400, Phvul.008G021100, Phvul.008G022100, Phvul.008G034200, Phvul.008G042000, Phvul.008G042900, Phvul.008G045200, Phvul.008G049300, Phvul.008G060400, Phvul.008G062900, Phvul.008G069800, Phvul.008G074500, Phvul.008G111100, Phvul.008G111600, Phvul.008G127200, Phvul.008G143600,
Phvul.008G146900, Phvul.008G153400, Phvul.008G181900, Phvul.008G187000, Phvul.008G189600, Phvul.008G192000, Phvul.008G198400, Phvul.008G205800, Phvul.008G243600, Phvul.008G254000, Phvul.008G271400, Phvul.008G283100, Phvul.009G002500, Phvul.009G007500, Phvul.009G035300, Phvul.009G040600, Phvul.009G051100, Phvul.009G054000, Phvul.009G057200, Phvul.009G059300, Phvul.009G083500, Phvul.009G105800, Phvul.009G108700, Phvul.009G114600, Phvul.009G123400,
Phvul.009G136100, Phvul.009G145400, Phvul.009G147000, Phvul.009G165400, Phvul.009G167700, Phvul.009G173100, Phvul.009G187800, Phvul.009G221800, Phvul.009G223300, Phvul.009G226700, Phvul.009G228700, Phvul.009G254300, Phvul.009G255600, Phvul.010G000700, Phvul.010G008600, Phvul.010G019000, Phvul.010G026800, Phvul.010G038900, Phvul.010G049000, Phvul.010G049600, Phvul.010G064400, Phvul.010G065600, Phvul.010G085000, Phvul.010G101100, Phvul.010G121900,
Phvul.010G134500, Phvul.010G135500, Phvul.010G141400, Phvul.010G142900, Phvul.011G000900, Phvul.011G007400, Phvul.011G008000, Phvul.011G008400, Phvul.011G017400, Phvul.011G019400, Phvul.011G021600, Phvul.011G041100, Phvul.011G061800, Phvul.011G068000, Phvul.011G077800, Phvul.011G078900, Phvul.011G086700, Phvul.011G101600, Phvul.011G115600, Phvul.011G135800, Phvul.011G147100, Phvul.011G180800, Phvul.L002500, Phvul.L003600, Phvul.L009400
